Pathway: Nitrogen metabolism - Qipengyuania profunda
KEGG pathway qpr00910
Organism: Qipengyuania profunda (Prokaryotes > Bacteria > Alphaproteobacteria > Qipengyuania)
The steps and any description are KEGG's general ones. This genome's genes are matched to them by orthology.
Only part of this genome's gene assignments is listed here.
Class: Metabolism > Energy metabolism

Assimilatory nitrate reduction, nitrate => ammonia (module M00531, complete in this genome):
Step 1: Nitrate => Nitrite. Reaction R00791 or R00794 or R00796 or R00798.
Step 2: Nitrite => Ammonia. Ammonia + 3 NAD+ + 2 H2O <=> Nitrite + 3 NADH + 3 H+ (R00787, EC 1.7.1.4). Catalysed by nitrite reductase [NAD(P)H] small subunit: nirD (SD421_05440); nitrite reductase [NAD(P)H] large subunit: nirB (SD421_05445). Alternatively: Ammonia + 3 NADP+ + 2 H2O <=> Nitrite + 3 NADPH + 3 H+ (R00789, EC 1.7.1.4). Catalysed by nitrite reductase [NAD(P)H] small subunit: nirD; nitrite reductase [NAD(P)H] large subunit: nirB.

Further reactions:
* Ammonia => L-Glutamine. ATP + L-Glutamate + Ammonia <=> ADP + Orthophosphate + L-Glutamine (R00253, EC 6.3.1.2). Catalysed by glutamine synthetase: glnA (SD421_14050).
* L-Glutamate <=> Ammonia. L-Glutamate + NAD+ + H2O <=> 2-Oxoglutarate + Ammonia + NADH + H+ (R00243, EC 1.4.1.2). Catalysed by glutamate dehydrogenase: SD421_03240.
* L-Glutamate <=> Ammonia. L-Glutamate + NADP+ + H2O <=> 2-Oxoglutarate + Ammonia + NADPH + H+ (R00248, EC 1.4.1.13). Catalysed by glutamate synthase (NADPH) large chain: gltB (SD421_03445).
* L-Glutamine => L-Glutamate. 2 L-Glutamate + NADP+ <=> L-Glutamine + 2-Oxoglutarate + NADPH + H+ (R00114, EC 1.4.1.13). Catalysed by glutamate synthase (NADPH) large chain: gltB.

Modules complete in this genome:
* Assimilatory nitrate reduction, nitrate => ammonia (M00531)
